Gluconeogenesis in Parasphingopyxis marina

Class: Carbohydrate biosynthesis. Proteins placed by automatic annotation (unreviewed entries).

Member: glucose-6-phosphate isomerase (EC 5.3.1.9). Genes: pgi (H6P80_05865, A0A842I058)
  alpha-D-glucose 6-phosphate = beta-D-fructose 6-phosphate [RHEA:11816]
Member: triose-phosphate isomerase (EC 5.3.1.1). Genes: tpiA (H6P80_08295, A0A842I0B3)
  D-glyceraldehyde 3-phosphate = dihydroxyacetone phosphate [RHEA:18585]
Member: phosphoenolpyruvate carboxykinase (ATP) (EC 4.1.1.49). Genes: pckA (H6P80_09740, A0A842HZQ7)
  oxaloacetate + ATP = phosphoenolpyruvate + ADP + CO2 [RHEA:18617]
